# Rheumatoid arthritis - Phocoena phocoena (harbor porpoise)
KEGG pathway pphc05323
Organism: Phocoena phocoena (harbor porpoise) (Eukaryotes > Animals > Mammals > Artiodactyla)
Derived from the reference map by orthology, which does not show that the pathway is active here.
Only part of this genome's gene assignments is listed here.
Class: Human Diseases > Immune disease

Interactions and regulation (reference wiring, genes placed by orthology):
  Key: -> activation, -| inhibition, => induced expression, =| repressed expression, --- binding, -+- dissociation, ..> indirect effect, -/- lost interaction, ... state change.
  CD80/CD86 -> CD28; CTLA4
  VEGFA -> FLT1
  ANGPT1 --- TEK
  ITGAL/ITGB2 --- ICAM1
  TLR2/TLR4 -> JUN/FOS (indirect effect)
  TNFSF11 -> TNFRSF11A

Genes:
  CTSL (136124764): cathepsin L [K01365; EC 3.4.22.15]
  136124921: cathepsin L [K01365; EC 3.4.22.15]
  CTSK (136119630): cathepsin K [K01371; EC 3.4.22.38]
  MMP1 (136126671): matrix metalloproteinase-1 (interstitial collagenase) [K01388; EC 3.4.24.7]
  136126820: matrix metalloproteinase-3 (stromelysin 1, progelatinase) [K01394; EC 3.4.24.17]
  ATP6V1H (136136802): V-type H+-transporting ATPase subunit H [K02144]
  ATP6V1A (136121901): V-type H+-transporting ATPase subunit A [K02145; EC 7.1.2.2]
  ATP6V0D2 (136137096): V-type H+-transporting ATPase subunit d [K02146]
  ATP6V0D1 (136140612): V-type H+-transporting ATPase subunit d [K02146]
  ATP6V1B2 (136125192): V-type H+-transporting ATPase subunit B [K02147]
  ATP6V1B1 (136133509): V-type H+-transporting ATPase subunit B [K02147]
  ATP6V1C2 (136133775): V-type H+-transporting ATPase subunit C [K02148]
  ATP6V1C1 (136136838): V-type H+-transporting ATPase subunit C [K02148]
  ATP6V1D (136118021): V-type H+-transporting ATPase subunit D [K02149]
  ATP6V1E1 (136130515): V-type H+-transporting ATPase subunit E [K02150]
  ATP6V1E2 (136133582): V-type H+-transporting ATPase subunit E [K02150]
  ATP6V1F (136128314): V-type H+-transporting ATPase subunit F [K02151]
  ATP6V1G1 (136124656): V-type H+-transporting ATPase subunit G [K02152]
  ATP6V1G2 (136129331): V-type H+-transporting ATPase subunit G [K02152]
  ATP6V1G3 (136137603): V-type H+-transporting ATPase subunit G [K02152]
  ATP6V0E1 (136120713): V-type H+-transporting ATPase subunit e [K02153]
  ATP6V0E2 (136128280): V-type H+-transporting ATPase subunit e [K02153]
  TCIRG1 (136127152): V-type H+-transporting ATPase subunit a [K02154]
  ATP6V0A4 (136128103): V-type H+-transporting ATPase subunit a [K02154]
  ATP6V0A2 (136132435): V-type H+-transporting ATPase subunit a [K02154]
  ATP6V0A1 (136138005): V-type H+-transporting ATPase subunit a [K02154]
  ATP6V0C (136135197): V-type H+-transporting ATPase 16kDa proteolipid subunit [K02155]
  TNF (136130037): (RefSeq) tumor necrosis factor [K03156]
  LTB (136129096): (RefSeq) lymphotoxin-beta isoform X1 [K03157]
  ATP6V0B (136129703): V-type H+-transporting ATPase 21kDa proteolipid subunit [K03661]
  ATP6AP1 (136142463): V-type H+-transporting ATPase S1 subunit [K03662]
  FOS (136117901): proto-oncogene protein c-fos [K04379]
  IL1A (136133449): (RefSeq) interleukin-1 alpha [K04383]
  JUN (136124869): transcription factor AP-1 [K04448]
  IL1B (136134031): (RefSeq) interleukin-1 beta isoform X1 [K04519]
  IFNG (136130509): (RefSeq) interferon gamma [K04687]
  FLT1 (136137781): FMS-like tyrosine kinase 1 [K05096; EC 2.7.10.1]
  TEK (136124597): endothelial-specific receptor tyrosine kinase [K05121; EC 2.7.10.1]
  TNFRSF11A (136132495): (RefSeq) tumor necrosis factor receptor superfamily member 11A [K05147]
  PTH (136127312): (RefSeq) parathyroid hormone [K05261]
  IL6 (136128097): (RefSeq) interleukin-6 isoform X1 [K05405]
  136138179: C-C motif chemokine 3-like [K05408]
  136139089: LOW QUALITY PROTEIN: C-C motif chemokine 3-like [K05408]
  CD80 (136122461): CD80 antigen [K05412]
  CD86 (136122203): CD86 antigen [K05413]
  IL11 (136141501): (RefSeq) interleukin-11 [K05417]
  IL23A (136130943): (RefSeq) interleukin-23 subunit alpha [K05426]
  CSF2 (136120053): (RefSeq) granulocyte-macrophage colony-stimulating factor [K05427]
  IL15 (136123284): (RefSeq) interleukin-15 [K05433]
  VEGFA (136128819): (RefSeq) vascular endothelial growth factor A, long form isoform X1 [K05448]
  CSF1 (136122229): (RefSeq) macrophage colony-stimulating factor 1 isoform X1 [K05453]
  ANGPT1 (136136810): (RefSeq) angiopoietin-1 isoform X1 [K05465]
  TNFSF11 (136137717): (RefSeq) tumor necrosis factor ligand superfamily member 11 [K05473]
  TNFSF13 (136137978): (RefSeq) tumor necrosis factor ligand superfamily member 13 isoform X1 [K05475]
  TNFSF13B (136137654): (RefSeq) tumor necrosis factor ligand superfamily member 13B isoform X1 [K05476]
  IL18 (136127316): (RefSeq) interleukin-18 isoform X1 [K05482]
  IL17A (136129180): (RefSeq) interleukin-17A isoform X1 [K05489]
  136123157: growth-regulated alpha protein-like [K05505]
  136123158: growth-regulated alpha protein [K05505]
  136123415: growth-regulated alpha protein-like [K05505]
  136123563: C-X-C motif chemokine 6 [K05506]
  ITGAL (136134730): integrin alpha L [K05718]
  ITGB2 (136122158): integrin beta 2 [K06464]
  CD28 (136125556): CD28 antigen [K06470]
  ICAM1 (136120621): intercellular adhesion molecule 1 [K06490]
  CTLA4 (136125515): cytotoxic T-lymphocyte-associated protein 4 [K06538]
  136143288: immunoglobulin heavy chain [K06856]
  CXCL8 (136123330): (RefSeq) interleukin-8 [K10030]
  CXCL12 (136136218): (RefSeq) stromal cell-derived factor 1 isoform X1 [K10031]
  TLR2 (136123285): toll-like receptor 2 [K10159]
  TLR4 (136124689): toll-like receptor 4 [K10160]
  CCL5 (136138190): (RefSeq) C-C motif chemokine 5 [K12499]
  TGFB1 (136141311): (RefSeq) transforming growth factor beta-1 proprotein isoform X1 [K13375]
  TGFB2 (136119939): (RefSeq) transforming growth factor beta-2 proprotein isoform X1 [K13376]
  TGFB3 (136119455): (RefSeq) transforming growth factor beta-3 proprotein [K13377]
  ACP5 (136120546): tartrate-resistant acid phosphatase type 5 [K14379; EC 3.1.3.2]
  136138040: C-C motif chemokine 2 [K14624]
  CCL20 (136125974): (RefSeq) C-C motif chemokine 20 isoform X1 [K14625]
